Photosynthesis > calvin cycle > ribulose-1,5-bisphosphat carboxylase/oxygenase (RuBisCo) activity > RuBisCo regulation > carboxy-D-arabinitol-1-phosphatase (CA1PP)
Solanum tuberosum, MapMan bin assignment (PLAZA 5.0)

Identifier: 1.2.1.3.4
Parent bin: Photosynthesis > calvin cycle > ribulose-1,5-bisphosphat carboxylase/oxygenase (RuBisCo) activity > RuBisCo regulation

Genes assigned to this bin (1):
- LOC102599697 (probable 2-carboxy-D-arabinitol-1-phosphatase)
